MapMan bin: External stimuli response > salinity > SOS (Salt Overly Sensitive) signalling pathway > SOS3-SOS2 signalling
Species: Olea europaea
Database: MapMan bin assignment (PLAZA 5.0)
Identifier: 26.6.1.1
Parent bin: External stimuli response > salinity > SOS (Salt Overly Sensitive) signalling pathway
Child terms with annotated genes: External stimuli response > salinity > SOS (Salt Overly Sensitive) signalling pathway > SOS3-SOS2 signalling > calcium-dependent SOS2 activator (SOS3) (2)

External stimuli response > salinity > SOS (Salt Overly Sensitive) signalling pathway > SOS3-SOS2 signalling > calcium-dependent SOS2 activator (SOS3) (2):
- Oeu037071.1
- Oeu037067.1
